A KEGG organism pathway
Organism: Daphnia pulicaria (Eukaryotes > Animals > other Arthropods > Crustaceans)
Derived from the reference map by orthology, which does not show that the pathway is active here.

Reactions:
- Riboflavin => FMN. ATP + Riboflavin <=> ADP + FMN (R00549, EC 2.7.1.26). Catalysed by riboflavin kinase: Rfk (124342126).
- FMN => FAD. ATP + FMN <=> Diphosphate + FAD (R00161, EC 2.7.7.2). Catalysed by FAD synthetase: 124311098.
- FMN => Riboflavin. FMN + H2O <=> Riboflavin + Orthophosphate (R00548, EC 3.1.3.2). Catalysed by low molecular weight phosphotyrosine protein phosphatase: 124314277; lysosomal acid phosphatase: 124328854, 124340444, 124348774, 124328529, 124336284.
- Riboflavin => Reduced riboflavin. Reduced riboflavin + NADP+ <=> Riboflavin + NADPH + H+ (R05707, EC 1.5.1.30). Catalysed by biliverdin reductase / flavin reductase: 124311410.
- FAD => FMN. FAD + H2O <=> AMP + FMN (R00160, EC 3.6.1.9). Catalysed by ectonucleotide pyrophosphatase/phosphodiesterase family member 1/3: 124343519, 124343522, 124314011.
- FAD => FADH2. FAD + NADPH + H+ <=> FADH2 + NADP+ (R09520, EC 1.5.1.30). Catalysed by biliverdin reductase / flavin reductase: 124311410.

The pathway described above: Riboflavin metabolism - Daphnia pulicaria
KEGG pathway dpz00740
Class: Metabolism > Metabolism of cofactors and vitamins
